Organism: Zea mays
Source: PlantRegMap (part 1 of 3)
Method: promoter scan with the factor's binding motif, no further support

Genes with the motif in their promoter (5112):
GRMZM2G160927, GRMZM5G872392, GRMZM2G404126, AC186656.4_FG004, GRMZM2G453963, GRMZM2G072048, GRMZM2G052474, GRMZM2G700040, GRMZM2G437004, GRMZM2G701349, GRMZM2G481249, GRMZM2G179325, GRMZM2G141241, GRMZM2G168679, AC217121.3_FG007, GRMZM2G058970, GRMZM2G104829, GRMZM2G470422, GRMZM2G042602, GRMZM2G396076, GRMZM5G896756, GRMZM2G177914, AC187870.3_FG002, GRMZM2G403151, AC210670.4_FG006,
GRMZM2G091964, GRMZM2G178663, GRMZM2G536584, GRMZM5G877547, GRMZM2G100107, GRMZM2G704199, GRMZM2G063291, GRMZM2G040369, GRMZM2G166441, GRMZM2G025303, GRMZM2G434519, AC191048.2_FG006, IPT4, AC215871.3_FG002, GRMZM2G068967, GRMZM2G061257, GRMZM2G451050, GRMZM5G832114, GRMZM2G322641, GRMZM5G880747, AC183950.2_FG004, GRMZM2G104347, GRMZM2G000674, GRMZM2G343445, GRMZM5G827174,
MIR164a, GRMZM2G702391, GRMZM2G005732, GRMZM2G078569, GRMZM2G166082, GRMZM5G801019, GRMZM2G066759, GRMZM2G152040, GRMZM2G373106, GRMZM2G162800, GRMZM2G307604, GRMZM2G382537, AC187207.3_FG006, GRMZM2G089952, GRMZM2G439268, GRMZM2G094781, GRMZM2G347717, GRMZM2G097190, GRMZM2G155767, GRMZM2G702402, GRMZM2G305066, GRMZM2G083725, GRMZM2G064390, GRMZM2G138516, GRMZM2G077150,
GRMZM2G059496, GRMZM6G865522, GRMZM2G075492, GRMZM2G164165, GRMZM2G129386, AC209257.4_FG003, GRMZM2G168864, AC199379.4_FG008, GRMZM2G371606, GRMZM2G069542, GRMZM2G002959, GRMZM2G001180, GRMZM5G865550, GRMZM2G420883, GRMZM2G329029, GRMZM2G379758, GRMZM2G700828, GRMZM2G479717, GRMZM2G002830, GRMZM2G006763, GRMZM2G472077, GRMZM2G466769, GRMZM2G080828, GRMZM2G150598, GRMZM2G025048,
GRMZM2G061156, GRMZM5G876638, GRMZM2G440688, GRMZM2G014180, GRMZM2G028676, GRMZM2G379252, GRMZM2G082581, GRMZM2G480381, GRMZM2G424553, GRMZM2G418223, GRMZM2G442000, GRMZM2G166218, GRMZM2G150532, GRMZM2G087575, sbp27, GRMZM2G456473, GRMZM2G378906, AC198122.3_FG002, GRMZM2G033656, GRMZM2G154414, GRMZM2G091825, GRMZM2G099978, GRMZM2G373779, GRMZM5G877788, GRMZM2G162776,
GRMZM2G101617, GRMZM5G831780, GRMZM2G088440, GRMZM2G172032, GRMZM2G056505, GRMZM2G011463, GRMZM2G166166, GRMZM2G144635, GRMZM2G386389, GRMZM2G175910, GRMZM2G129420, GRMZM2G018757, GRMZM2G063355, GRMZM2G075019, AC194970.5_FG001, GRMZM2G140917, GRMZM2G392176, GRMZM2G058120, GRMZM2G030809, GRMZM2G174803, GRMZM2G095255, GRMZM2G424491, GRMZM2G377553, GRMZM2G026095, GRMZM2G134244,
GRMZM2G137532, GRMZM2G124602, GRMZM2G003551, GRMZM2G099340, GRMZM2G105971, AC214257.4_FG002, GRMZM2G164185, GRMZM5G866310, GRMZM5G868588, GRMZM2G450071, GRMZM2G141587, GRMZM2G477872, GRMZM2G017533, GRMZM2G147712, GRMZM2G476973, GRMZM2G386987, GRMZM2G151252, GRMZM2G119890, GRMZM2G064951, GRMZM2G017536, GRMZM2G046407, GRMZM2G020998, GRMZM2G157825, GRMZM2G054706, GRMZM2G345055,
GRMZM2G004259, GRMZM2G069085, GRMZM5G861659, GRMZM2G019393, GRMZM2G176662, GRMZM2G045319, GRMZM2G704333, GRMZM2G359599, GRMZM2G061626, GRMZM2G418206, GRMZM2G701535, GRMZM2G143854, GRMZM5G803318, GRMZM2G174204, GRMZM2G020096, GRMZM2G062552, GRMZM2G010362, GRMZM2G066867, GRMZM5G822593, GRMZM2G384439, GRMZM5G822426, AC194136.3_FG001, GRMZM2G153434, GRMZM2G302601, GRMZM2G054139,
GRMZM2G313041, AC186613.4_FG003, AC206951.3_FG016, GRMZM2G121022, AC199777.3_FG001, GRMZM2G369987, GRMZM2G058370, GRMZM2G008789, GRMZM2G342375, GRMZM2G051753, GRMZM2G089959, GRMZM2G098174, GRMZM2G149932, AC235543.1_FG003, GRMZM5G868875, ms23, GRMZM2G334741, GRMZM2G144097, GRMZM2G123016, GRMZM2G036290, GRMZM2G413263, GRMZM2G124274, GRMZM2G070273, GRMZM2G120244, AC182615.4_FG001,
GRMZM2G015908, GRMZM2G011636, GRMZM2G155849, GRMZM2G423643, GRMZM5G852911, GRMZM2G034421, GRMZM2G467528, sm2, GRMZM2G047969, GRMZM2G120717, GRMZM2G121878, GRMZM2G127266, GRMZM2G360523, GRMZM2G028366, GRMZM2G148962, GRMZM2G367023, GRMZM2G085538, GRMZM5G807019, GRMZM2G174680, GRMZM5G812425, GRMZM2G386674, GRMZM2G590333, GRMZM2G007695, GRMZM5G865943, GRMZM2G418749,
GRMZM2G149410, AC165171.2_FG002, GRMZM2G397540, GRMZM2G041462, GRMZM2G304840, GRMZM2G152793, GRMZM2G022915, AC203847.3_FG009, GRMZM2G042506, GRMZM5G895394, GRMZM2G342807, GRMZM2G059260, GRMZM2G178886, GRMZM2G059088, GRMZM2G004523, GRMZM2G042548, GRMZM2G102829, GRMZM5G837876, GRMZM2G111028, GRMZM2G168909, GRMZM2G106531, GRMZM2G434219, GRMZM2G180728, GRMZM2G069500, GRMZM2G311342,
GRMZM2G041388, GRMZM2G111172, GRMZM2G325850, GRMZM2G034737, AC214641.2_FG002, GRMZM2G352891, GRMZM5G884914, GRMZM2G412604, GRMZM2G372877, GRMZM2G081957, GRMZM2G150912, GRMZM2G382393, GRMZM2G024733, GRMZM2G451097, GRMZM2G096403, GRMZM2G430394, GRMZM2G428216, GRMZM2G325143, GRMZM2G067735, GRMZM2G427713, AC220972.3_FG001, GRMZM2G080767, AC202181.3_FG010, GRMZM2G120175, GRMZM2G080048,
GRMZM2G352248, GRMZM2G104658, GRMZM2G322047, AC184133.3_FG001, AC206217.2_FG006, GRMZM5G805732, GRMZM2G450960, GRMZM2G428096, GRMZM2G329757, GRMZM2G074393, GRMZM2G057753, AC209215.4_FG006, AC202930.4_FG007, GRMZM2G179301, GRMZM2G104484, AC199526.5_FG001, GRMZM2G169694, AC205376.4_FG003, AC209332.3_FG011, GRMZM2G465806, AC210013.4_FG005, AC203535.4_FG002, GRMZM2G030009, GRMZM2G515150, AC203365.3_FG004,
GRMZM2G172774, GRMZM2G360698, AC198597.4_FG001, GRMZM2G102161, GRMZM2G419694, GRMZM2G120575, AC209636.2_FG003, GRMZM2G176774, GRMZM2G035599, GRMZM2G439532, GRMZM2G138198, GRMZM2G362823, GRMZM2G446921, GRMZM2G131440, GRMZM2G101818, AC193625.3_FG008, GRMZM2G168898, AC206638.3_FG007, GRMZM2G355959, GRMZM2G404762, GRMZM5G811408, AC220970.4_FG002, GRMZM2G435756, GRMZM2G152827, GRMZM2G361376,
GRMZM2G375487, GRMZM2G155043, GRMZM2G104307, GRMZM2G172368, GRMZM2G141634, GRMZM2G413162, GRMZM2G011559, GRMZM2G032252, GRMZM2G704270, GRMZM2G436082, GRMZM2G465723, GRMZM2G099745, GRMZM2G474973, AC203989.4_FG001, GRMZM2G702115, GRMZM2G320703, GRMZM2G008642, GRMZM2G017606, GRMZM2G011281, GRMZM2G008313, GRMZM2G085068, GRMZM2G335407, GRMZM2G098957, GRMZM5G832108, GRMZM2G092632,
GRMZM2G040911, GRMZM2G334419, GRMZM2G459172, GRMZM2G158062, GRMZM2G149704, GRMZM2G142825, GRMZM2G139066, AC217351.3_FG010, GRMZM2G017365, GRMZM2G144948, GRMZM5G873431, GRMZM2G067946, GRMZM2G329195, GRMZM2G056772, GRMZM2G089876, GRMZM2G428370, GRMZM2G101052, AC209768.3_FG005, GRMZM2G175137, GRMZM2G301932, GRMZM2G359508, GRMZM5G822313, GRMZM2G178209, GRMZM2G093947, GRMZM2G429807,
GRMZM2G022611, GRMZM2G016936, GRMZM2G312434, GRMZM2G125193, GRMZM2G107798, GRMZM2G563190, GRMZM2G350633, AC205413.4_FG002, GRMZM2G067853, GRMZM2G144671, GRMZM5G875516, GRMZM2G575746, GRMZM2G058472, GRMZM2G122172, AC209860.3_FG001, GRMZM2G078771, GRMZM2G305244, GRMZM2G479018, GRMZM2G037134, AC214255.3_FG008, GRMZM2G408242, GRMZM2G366851, GRMZM2G169182, GRMZM2G120440, GRMZM2G345776,
AC205269.3_FG003, AC208577.3_FG005, GRMZM2G157933, GRMZM2G111780, GRMZM2G338539, GRMZM2G169825, GRMZM2G009506, GRMZM2G456086, GRMZM2G120271, GRMZM6G289317, AC204618.3_FG001, GRMZM2G093032, GRMZM2G094959, GRMZM2G163157, GRMZM2G025264, GRMZM2G702036, AC190609.3_FG002, GRMZM2G469969, GRMZM2G447176, GRMZM2G073578, AC206952.3_FG001, GRMZM2G078723, GRMZM2G059711, GRMZM2G134951, GRMZM5G826174,
GRMZM2G170307, GRMZM2G402708, GRMZM2G006937, GRMZM2G078373, GRMZM2G451224, GRMZM2G052935, GRMZM2G373936, GRMZM2G700926, GRMZM2G398533, GRMZM5G823017, MIR399g, GRMZM2G434203, GRMZM2G355499, GRMZM2G009715, GRMZM2G092533, GRMZM2G314386, GRMZM2G119544, AC184836.3_FG002, GRMZM5G873277, GRMZM2G430710, GRMZM2G006206, GRMZM2G107893, GRMZM2G117667, GRMZM2G013970, GRMZM2G103230,
GRMZM2G144407, AC187460.4_FG002, GRMZM2G099628, AC212244.4_FG004, GRMZM2G318299, GRMZM2G150264, GRMZM2G057637, GRMZM2G360429, GRMZM2G404617, GRMZM5G882708, GRMZM5G839005, GRMZM2G144398, GRMZM5G899714, GRMZM2G126170, GRMZM2G072337, AC231745.1_FG004, AC205703.4_FG001, GRMZM2G048644, GRMZM2G152411, GRMZM2G087254, GRMZM2G341404, GRMZM2G150950, GRMZM2G440972, AC190560.2_FG002, GRMZM2G092365,
GRMZM2G123063, GRMZM2G064015, GRMZM5G830839, GRMZM2G090177, GRMZM2G067984, GRMZM2G067408, GRMZM2G363540, GRMZM5G887890, GRMZM2G430039, AC196262.4_FG006, GRMZM2G094831, GRMZM2G096806, GRMZM2G145104, GRMZM2G433184, GRMZM2G033626, AC210892.4_FG006, GRMZM2G170420, GRMZM2G120296, GRMZM2G702655, GRMZM2G016068, GRMZM2G148864, AC193324.3_FG002, GRMZM2G099593, GRMZM2G704039, GRMZM2G429241,
GRMZM6G247892, GRMZM2G162758, GRMZM2G328904, GRMZM2G107120, GRMZM5G875735, GRMZM2G338735, aoc2, GRMZM5G892627, GRMZM2G001777, GRMZM2G073979, GRMZM2G003814, GRMZM2G312301, GRMZM2G093210, GRMZM2G175875, GRMZM2G058220, GRMZM2G078116, GRMZM2G119261, GRMZM2G049091, GRMZM2G416684, GRMZM2G056702, GRMZM2G317382, AC234526.1_FG005, GRMZM2G086308, GRMZM2G311811, GRMZM2G149969,
GRMZM2G180011, GRMZM5G853245, GRMZM2G005024, GRMZM2G051806, GRMZM5G842410, GRMZM2G378442, AC197705.4_FG003, GRMZM2G398086, GRMZM2G096897, GRMZM2G160619, GRMZM2G440003, GRMZM2G419826, AC208916.3_FG003, GRMZM2G051894, GRMZM5G813474, GRMZM2G438652, GRMZM2G038309, GRMZM2G070305, AC210211.3_FG006, GRMZM2G378949, GRMZM2G059012, AC182627.2_FG003, GRMZM2G130095, GRMZM2G163015, GRMZM2G089688,
GRMZM2G475276, GRMZM2G083888, GRMZM2G000124, AC211394.4_FG004, GRMZM2G456423, GRMZM2G138774, GRMZM2G457346, GRMZM2G395950, GRMZM2G460958, GRMZM2G148277, GRMZM2G114992, GRMZM2G132868, GRMZM2G302873, GRMZM2G383594, GRMZM2G129453, GRMZM2G305901, GRMZM2G137920, GRMZM2G316907, GRMZM2G391042, GRMZM2G099413, GRMZM2G702806, AC212449.4_FG004, GRMZM2G386590, AC202396.4_FG010, GRMZM2G049693,
GRMZM2G352108, AC192244.3_FG007, GRMZM2G155397, AC215875.3_FG001, GRMZM2G154574, GRMZM6G449101, GRMZM5G808853, GRMZM2G011303, GRMZM2G100318, GRMZM2G180509, GRMZM2G060896, GRMZM2G465430, GRMZM2G054465, GRMZM2G086486, GRMZM2G112198, GRMZM5G880632, GRMZM2G372632, GRMZM2G429128, GRMZM2G704242, GRMZM2G398341, GRMZM2G091232, GRMZM2G138053, GRMZM2G430115, GRMZM2G106996, GRMZM2G015355,
GRMZM2G156983, GRMZM2G176282, GRMZM2G141760, GRMZM2G433365, GRMZM5G897364, GRMZM2G119720, GRMZM2G424908, AC235535.1_FG001, GRMZM2G392554, GRMZM2G010494, MIR397b, GRMZM2G159218, GRMZM2G316595, GRMZM2G180879, GRMZM2G389094, GRMZM2G026952, GRMZM2G164475, GRMZM2G033828, GRMZM2G092165, GRMZM2G066516, GRMZM2G008651, GRMZM2G426591, GRMZM2G474076, GRMZM2G451443, GRMZM2G075415,
GRMZM2G031435, GRMZM2G375085, AC211471.3_FG003, GRMZM2G392040, GRMZM2G017670, GRMZM2G409224, GRMZM2G422651, GRMZM2G068202, GRMZM2G058410, GRMZM2G113244, GRMZM2G319573, AC208539.3_FG002, GRMZM5G880720, AC214771.3_FG003, GRMZM2G364172, GRMZM2G054221, AC233850.1_FG005, GRMZM6G655332, GRMZM2G027530, GRMZM2G444100, GRMZM2G058718, GRMZM2G414569, GRMZM2G500685, GRMZM2G163154, AC210961.3_FG005,
AC217264.3_FG005, GRMZM2G451506, GRMZM2G159200, GRMZM2G136828, AC209810.3_FG002, AC192381.3_FG004, GRMZM6G879422, AC193479.2_FG002, GRMZM2G100776, GRMZM5G843192, AC233914.1_FG001, GRMZM2G704248, GRMZM2G022159, GRMZM2G094360, GRMZM2G090262, GRMZM2G065176, GRMZM5G890976, GRMZM2G308860, GRMZM2G031053, AC198725.4_FG009, GRMZM2G130224, GRMZM2G428765, GRMZM2G065958, GRMZM2G458888, GRMZM2G008159,
GRMZM2G028731, GRMZM2G007057, AC217295.3_FG005, AC205320.3_FG004, GRMZM2G038532, GRMZM2G064124, GRMZM2G061103, GRMZM2G142217, GRMZM2G357377, GRMZM2G015654, GRMZM2G048912, GRMZM2G149903, GRMZM5G872750, GRMZM2G481049, AC205173.3_FG001, AC203159.3_FG009, GRMZM2G132663, GRMZM5G877500, GRMZM2G327703, GRMZM2G414278, AC225555.3_FG005, GRMZM2G072210, AC190788.2_FG004, GRMZM2G386971, GRMZM2G031718,
GRMZM2G580894, GRMZM2G157357, GRMZM2G046888, GRMZM2G447965, GRMZM2G325629, GRMZM2G312110, GRMZM2G154496, GRMZM2G018607, GRMZM2G702088, GRMZM2G452353, GRMZM2G054588, GRMZM2G071307, GRMZM2G495837, GRMZM2G440208, GRMZM2G133028, GRMZM2G117513, GRMZM2G354376, GRMZM2G400559, GRMZM2G319947, GRMZM2G082097, AC208436.3_FG007, AC210199.4_FG003, GRMZM2G019799, GRMZM2G060870, GRMZM2G165060,
GRMZM2G140517, GRMZM2G063192, AC233889.1_FG003, GRMZM2G701689, GRMZM2G019236, GRMZM2G058314, GRMZM2G413154, GRMZM2G453152, GRMZM2G104017, GRMZM2G064601, GRMZM2G069455, GRMZM2G080174, AC206941.2_FG002, AC197835.3_FG001, GRMZM2G162840, GRMZM2G108115, GRMZM2G413857, GRMZM2G168917, GRMZM2G055467, GRMZM2G016928, GRMZM2G702991, AC194828.3_FG004, GRMZM2G070912, AC204573.3_FG015, GRMZM2G471931,
AC234202.1_FG005, GRMZM2G066047, GRMZM2G324973, GRMZM2G177244, GRMZM5G809578, AC208113.3_FG005, GRMZM2G309534, GRMZM2G169747, GRMZM2G403003, GRMZM2G135849, AC185501.3_FG001, GRMZM2G476000, AC190885.4_FG006, GRMZM2G374629, GRMZM2G326263, GRMZM2G418258, GRMZM2G315140, GRMZM2G142315, GRMZM2G075978, GRMZM2G101900, GRMZM2G150166, GRMZM2G503156, GRMZM2G312602, GRMZM2G081387, GRMZM2G097768,
GRMZM5G896834, AC199517.4_FG006, GRMZM2G042164, AC218152.3_FG005, GRMZM2G405804, GRMZM2G105770, GRMZM2G701981, GRMZM2G062574, GRMZM2G458200, GRMZM2G064590, GRMZM2G409358, GRMZM2G450166, GRMZM2G373447, GRMZM2G352915, GRMZM2G108655, GRMZM2G074414, GRMZM2G416918, GRMZM2G513737, GRMZM2G117007, GRMZM2G703013, GRMZM2G043226, GRMZM2G386317, GRMZM2G043776, GRMZM2G396835, AC206350.3_FG005,
GRMZM2G044800, GRMZM2G381370, GRMZM2G309731, GRMZM2G006329, GRMZM2G175882, GRMZM2G139900, GRMZM2G025157, GRMZM2G175269, GRMZM2G137820, GRMZM2G030821, GRMZM2G069174, GRMZM2G153096, GRMZM2G018721, GRMZM2G149943, GRMZM2G303752, GRMZM2G130109, GRMZM2G140739, GRMZM2G090542, GRMZM2G113579, GRMZM2G013936, GRMZM2G084757, GRMZM2G464152, GRMZM2G391696, GRMZM2G049895, GRMZM2G153103,
GRMZM2G089118, AC234152.1_FG007, GRMZM2G072669, GRMZM2G156035, GRMZM2G128399, AC210834.4_FG011, GRMZM2G130379, GRMZM2G051792, GRMZM2G372961, GRMZM2G379770, GRMZM2G349193, GRMZM2G316679, GRMZM2G063657, GRMZM2G015784, GRMZM2G377079, GRMZM2G331779, GRMZM2G133275, GRMZM2G077045, GRMZM2G039968, GRMZM2G001145, GRMZM2G039238, GRMZM2G169535, GRMZM2G038032, GRMZM2G004207, GRMZM2G132882,
GRMZM2G401339, GRMZM6G274034, AC190652.3_FG001, GRMZM2G050150, GRMZM2G073150, GRMZM2G354338, GRMZM2G012044, GRMZM2G026580, AC226227.2_FG004, GRMZM5G881077, GRMZM2G124051, AC235548.1_FG002, GRMZM2G177432, GRMZM2G123407, GRMZM2G074483, GRMZM2G413981, AC197705.4_FG006, AC200065.5_FG009, GRMZM2G481604, GRMZM2G113418, GRMZM5G821267, GRMZM2G025105, AC212755.4_FG001, GRMZM2G014788, AC207628.4_FG009,
GRMZM2G403562, GRMZM2G145289, GRMZM2G141503, GRMZM2G147857, AC202534.2_FG007, GRMZM2G395466, AC210949.4_FG003, GRMZM2G122935, GRMZM2G434277, GRMZM5G857936, GRMZM2G342649, GRMZM2G003875, GRMZM2G151644, AC233953.1_FG004, GRMZM2G365374, GRMZM2G389299, GRMZM2G479373, GRMZM2G160609, GRMZM2G431344, GRMZM2G038982, GRMZM2G306771, GRMZM5G814007, GRMZM2G129554, GRMZM2G102483, GRMZM6G404540,
GRMZM2G095326, GRMZM2G101053, GRMZM2G306105, GRMZM2G019866, GRMZM2G336583, GRMZM2G051758, GRMZM2G124684, GRMZM2G023988, GRMZM2G017237, GRMZM2G057910, GRMZM2G458266, GRMZM2G470648, GRMZM2G145242, GRMZM2G157598, GRMZM2G334574, GRMZM2G067329, GRMZM2G436084, GRMZM2G099187, MIR528a, GRMZM2G322129, GRMZM5G837123, GRMZM2G173729, GRMZM2G023220, GRMZM2G043394, GRMZM2G502452,
AC216815.3_FG004, GRMZM2G348434, GRMZM2G130678, GRMZM2G050080, GRMZM2G101920, GRMZM2G406043, GRMZM2G090824, GRMZM2G071575, GRMZM2G362470, AC234160.1_FG003, GRMZM2G168077, MIR156d, GRMZM2G167787, AC211585.3_FG004, GRMZM2G424519, GRMZM6G397851, AC190587.3_FG005, GRMZM2G005284, GRMZM2G348729, GRMZM2G170472, AC198398.3_FG003, GRMZM2G475185, GRMZM2G064328, GRMZM2G089421, GRMZM2G476009,
GRMZM2G026258, GRMZM2G001160, GRMZM2G104397, GRMZM5G812923, GRMZM2G165042, GRMZM2G107556, GRMZM6G829919, GRMZM2G324903, GRMZM2G322866, GRMZM2G451771, pht6, GRMZM2G064563, GRMZM2G361842, GRMZM2G020766, GRMZM2G419085, AC233887.1_FG005, GRMZM2G701013, GRMZM2G124948, GRMZM2G425127, GRMZM2G357825, GRMZM2G016521, GRMZM2G392125, GRMZM2G328612, GRMZM2G074395, GRMZM2G077131,
GRMZM2G134523, GRMZM2G430455, GRMZM2G115674, GRMZM2G019173, GRMZM2G008029, GRMZM2G006562, GRMZM2G118074, GRMZM5G895313, GRMZM6G761998, GRMZM2G307402, GRMZM2G018254, GRMZM2G354093, GRMZM2G173404, GRMZM2G072853, GRMZM2G000825, GRMZM2G436730, GRMZM2G477829, GRMZM2G070520, GRMZM2G570768, AC177893.3_FG003, GRMZM2G377855, GRMZM2G165177, AC185415.3_FG005, GRMZM2G377477, GRMZM2G456853,
GRMZM2G135782, GRMZM2G056977, GRMZM2G008665, GRMZM2G328593, GRMZM2G703370, GRMZM2G093603, GRMZM2G180399, AC234154.1_FG008, GRMZM2G038252, GRMZM2G581155, GRMZM2G086573, GRMZM2G164318, GRMZM2G448458, GRMZM2G040970, GRMZM2G439983, GRMZM2G163240, AC233899.1_FG002, GRMZM5G888196, AC199541.4_FG002, GRMZM2G180490, AC199481.3_FG001, GRMZM2G525770, GRMZM2G012923, AC200881.4_FG007, AC199005.2_FG003,
GRMZM2G102200, GRMZM2G350819, GRMZM5G875732, GRMZM2G102888, GRMZM2G417360, GRMZM5G881649, GRMZM5G854450, GRMZM2G077106, GRMZM2G036534, GRMZM2G356465, GRMZM2G301860, GRMZM2G091383, GRMZM2G011662, AC183372.4_FG006, GRMZM2G321072, GRMZM2G026229, AC186166.3_FG008, GRMZM2G381404, GRMZM2G429928, AC211325.4_FG003, GRMZM5G811212, GRMZM2G360529, AC191961.3_FG009, GRMZM2G368908, GRMZM5G832149,
GRMZM2G133926, AC216883.3_FG002, GRMZM2G119117, GRMZM2G136970, GRMZM2G150487, GRMZM2G379219, GRMZM2G481964, GRMZM2G009936, GRMZM2G136219, AC209208.3_FG002, GRMZM2G704181, GRMZM2G001981, GRMZM2G329177, GRMZM2G399604, GRMZM2G037493, GRMZM2G068239, GRMZM2G416045, GRMZM2G090725, AC214648.3_FG005, GRMZM2G086003, GRMZM2G101646, GRMZM5G843584, GRMZM2G114427, GRMZM2G053711, AC185504.4_FG002,
GRMZM2G043279, GRMZM2G113229, GRMZM2G397948, GRMZM2G179069, GRMZM2G162829, GRMZM2G113057, GRMZM2G034442, GRMZM2G464244, GRMZM2G400175, GRMZM2G069511, GRMZM2G058300, GRMZM5G854901, GRMZM2G163247, GRMZM2G094510, AC198518.3_FG003, GRMZM2G304326, AC206634.3_FG004, GRMZM2G152135, GRMZM2G451533, AC192175.3_FG001, AC202439.3_FG001, GRMZM2G301387, GRMZM2G480282, GRMZM2G104529, GRMZM2G090328,
GRMZM2G167812, GRMZM2G465769, GRMZM2G056431, GRMZM2G083745, GRMZM2G070744, GRMZM2G100118, GRMZM2G336077, GRMZM2G043353, GRMZM2G057140, GRMZM2G149681, GRMZM2G113532, GRMZM2G123805, AC155434.2_FG001, GRMZM2G159049, GRMZM2G419244, GRMZM2G094269, GRMZM2G117369, GRMZM2G398527, GRMZM2G032562, GRMZM2G355752, GRMZM2G169089, GRMZM2G374203, GRMZM2G448583, GRMZM2G045303, GRMZM2G152808,
GRMZM2G084054, GRMZM2G017869, GRMZM5G877590, AC208905.3_FG004, GRMZM2G050407, GRMZM2G137942, GRMZM2G418031, GRMZM2G100263, AC217560.3_FG001, GRMZM2G356618, GRMZM2G053958, GRMZM2G163418, GRMZM2G105065, GRMZM2G052268, GRMZM2G126928, GRMZM2G092762, GRMZM2G032944, GRMZM2G178351, GRMZM2G397260, GRMZM2G097122, GRMZM2G051943, GRMZM2G423972, GRMZM2G464887, GRMZM2G073504, GRMZM2G001131,
GRMZM2G385413, GRMZM2G402779, GRMZM2G023003, GRMZM6G198866, GRMZM2G003984, GRMZM2G701612, GRMZM2G007675, GRMZM2G435248, GRMZM2G441444, GRMZM2G076905, AC234513.1_FG005, AC217401.3_FG001, GRMZM2G147534, GRMZM2G057416, GRMZM2G108828, GRMZM2G142816, EF517601.1_FG014, GRMZM2G018314, GRMZM2G060837, GRMZM2G104481, GRMZM2G017752, GRMZM2G006429, GRMZM2G094692, GRMZM2G142721, AC202439.3_FG006,
GRMZM2G457411, GRMZM2G403576, GRMZM2G701633, GRMZM2G116614, GRMZM2G021834, GRMZM2G156026, GRMZM2G305580, GRMZM2G078058, GRMZM2G450055, GRMZM2G025078, GRMZM2G135195, GRMZM2G368765, AC190609.3_FG003, GRMZM2G139700, GRMZM2G354384, GRMZM2G019353, GRMZM2G095865, GRMZM2G096764, GRMZM2G035542, GRMZM5G839762, GRMZM2G071330, GRMZM2G043958, GRMZM5G833625, GRMZM2G122340, GRMZM2G472311,
GRMZM2G701839, GRMZM2G386170, GRMZM2G013855, GRMZM2G151689, GRMZM6G734131, GRMZM2G339344, GRMZM2G420181, GRMZM2G353313, GRMZM5G808610, AC213398.3_FG005, AC203363.3_FG007, GRMZM2G072292, GRMZM2G334628, GRMZM2G056103, GRMZM2G072632, GRMZM2G022606, GRMZM2G407393, GRMZM2G080507, GRMZM2G038492, GRMZM5G839743, GRMZM2G088930, AC212394.4_FG010, AC196025.3_FG009, GRMZM5G860632, GRMZM2G076631,
GRMZM2G559610, GRMZM5G851394, GRMZM2G127426, GRMZM5G876644, GRMZM2G018771, GRMZM2G089106, GRMZM2G103169, GRMZM2G018472, GRMZM2G078022, GRMZM2G322582, GRMZM2G430607, AC230020.1_FG002, GRMZM2G161731, GRMZM2G704151, AC212451.4_FG009, GRMZM2G040702, GRMZM2G025518, GRMZM2G052621, GRMZM2G137849, GRMZM2G344606, GRMZM2G701068, GRMZM2G315931, GRMZM2G073743, GRMZM2G081682, GRMZM2G351095,
GRMZM2G178801, GRMZM2G087880, GRMZM5G893913, GRMZM2G089493, GRMZM2G070494, GRMZM2G465169, GRMZM2G310674, GRMZM2G107501, GRMZM2G098443, GRMZM2G147596, GRMZM2G104456, GRMZM2G107406, GRMZM2G426046, GRMZM2G406493, GRMZM2G085409, GRMZM2G028700, GRMZM5G803685, GRMZM2G023081, GRMZM5G879749, GRMZM2G164426, GRMZM2G314660, GRMZM2G088060, GRMZM2G174087, GRMZM2G000586, GRMZM2G100809,
GRMZM2G079080, GRMZM2G373914, GRMZM2G365961, AC205060.2_FG002, GRMZM2G380619, GRMZM2G362557, GRMZM2G142859, GRMZM2G159531, GRMZM2G421946, GRMZM2G463996, GRMZM2G377311, GRMZM2G101625, GRMZM2G157197, GRMZM5G811334, GRMZM2G119657, GRMZM2G036388, GRMZM2G306357, GRMZM2G397509, GRMZM2G078090, GRMZM2G473485, GRMZM2G045314, GRMZM2G070713, GRMZM2G027603, GRMZM2G008095, GRMZM2G071327,
GRMZM2G553314, GRMZM2G027167, GRMZM2G087552, GRMZM2G149216, GRMZM2G422210, AC191042.4_FG001, GRMZM5G821027, GRMZM2G552956, GRMZM2G067675, GRMZM2G032351, GRMZM2G009448, AC231752.1_FG003, GRMZM2G307400, GRMZM2G166203, GRMZM2G450501, GRMZM2G043250, GRMZM2G160041, AC210816.3_FG006, GRMZM2G312871, GRMZM2G148941, GRMZM2G046392, GRMZM2G329655, GRMZM2G160174, GRMZM5G848876, GRMZM2G003963,
GRMZM2G090981, GRMZM2G134889, AC198995.3_FG003, GRMZM2G145799, GRMZM2G071294, GRMZM2G139160, GRMZM2G039776, GRMZM2G353659, GRMZM5G863198, GRMZM2G062641, GRMZM2G400238, GRMZM2G321747, AC217910.3_FG006, GRMZM2G106376, GRMZM2G064344, GRMZM5G825524, GRMZM2G361621, GRMZM2G704285, GRMZM2G161447, AC194341.4_FG004, GRMZM2G180023, GRMZM2G010551, GRMZM2G024395, GRMZM2G095924, GRMZM2G114578,
GRMZM2G434462, GRMZM2G004946, GRMZM2G387227, GRMZM2G087924, GRMZM2G121333, GRMZM2G068952, GRMZM2G069146, GRMZM2G400135, GRMZM2G047422, GRMZM2G171961, GRMZM5G861268, GRMZM2G052233, GRMZM2G112056, GRMZM2G180650, GRMZM2G153075, GRMZM2G125339, GRMZM2G099737, GRMZM5G807064, GRMZM2G083176, GRMZM2G073982, GRMZM2G140612, GRMZM5G815369, GRMZM2G401664, AC193499.3_FG007, GRMZM2G475656,
GRMZM2G542497, GRMZM2G177192, GRMZM2G164785, GRMZM2G017685, GRMZM2G021742, GRMZM2G107101, GRMZM2G064089, GRMZM2G356897, GRMZM2G703565, GRMZM5G838388, GRMZM2G163277, GRMZM2G399212, GRMZM2G007791, AC197029.3_FG001, GRMZM2G119383, GRMZM2G091578, GRMZM2G007659, GRMZM2G005000, AC217264.3_FG001, GRMZM2G030241, GRMZM2G407361, GRMZM5G852776, GRMZM2G048455, GRMZM2G469006, GRMZM2G153383,
GRMZM2G006363, GRMZM2G133481, GRMZM2G329901, GRMZM2G054481, GRMZM2G096458, GRMZM2G315264, GRMZM2G070873, GRMZM2G057642, GRMZM2G070172, GRMZM2G040672, GRMZM2G471335, GRMZM2G132021, GRMZM2G157505, GRMZM2G179685, GRMZM2G122850, GRMZM2G702086, GRMZM2G054610, GRMZM2G387760, GRMZM2G118205, GRMZM2G453438, GRMZM2G156986, GRMZM2G075227, GRMZM2G089355, GRMZM2G166875, GRMZM2G441888,
GRMZM2G066120, GRMZM2G443889, GRMZM2G104310, GRMZM2G107616, GRMZM2G128605, GRMZM5G845775, GRMZM2G371839, GRMZM5G882078, GRMZM2G445881, GRMZM2G143165, GRMZM2G579509, GRMZM2G415215, GRMZM2G119523, GRMZM5G861800, GRMZM2G445201, GRMZM5G871131, GRMZM2G415117, GRMZM5G837364, GRMZM2G058954, GRMZM2G048616, GRMZM2G067508, GRMZM2G105417, GRMZM2G352798, GRMZM2G165090, GRMZM2G422670,
GRMZM2G098079, GRMZM2G398107, GRMZM2G394237, GRMZM2G091540, GRMZM2G702081, GRMZM2G171078, GRMZM2G039443, GRMZM2G129006, GRMZM2G366301, GRMZM2G396752, GRMZM2G060054, GRMZM2G151266, GRMZM2G152599, GRMZM5G886989, GRMZM2G158586, GRMZM2G178681, GRMZM2G163923, GRMZM2G047308, AC196025.3_FG010, GRMZM2G359304, GRMZM2G151717, AC195980.2_FG004, GRMZM5G891165, GRMZM2G061890, GRMZM2G149786,
GRMZM2G441531, AC195235.3_FG003, GRMZM6G028994, GRMZM2G076087, GRMZM2G300944, GRMZM2G425965, GRMZM2G467072, GRMZM2G086117, AC193591.3_FG001, GRMZM2G109785, GRMZM2G385428, GRMZM2G703444, GRMZM2G072690, GRMZM2G176352, AC195957.3_FG003, GRMZM2G141460, GRMZM2G421649, GRMZM2G040078, AC207740.3_FG005, GRMZM2G143010, GRMZM2G047347, GRMZM2G133764, AC214139.3_FG008, GRMZM5G805008, GRMZM2G053239,
GRMZM2G051004, GRMZM2G441029, GRMZM2G146688, GRMZM2G000566, GRMZM2G001033, GRMZM2G084938, GRMZM2G429857, GRMZM2G375675, GRMZM2G045844, GRMZM2G413717, GRMZM2G091118, GRMZM2G148790, GRMZM5G882399, GRMZM2G136412, GRMZM2G312419, GRMZM5G804881, GRMZM2G102225, AC199541.4_FG001, GRMZM2G134284, GRMZM5G805002, GRMZM2G124229, GRMZM2G010783, GRMZM2G416509, GRMZM2G147503, GRMZM2G033086,
GRMZM2G431885, GRMZM2G141382, GRMZM2G153141, GRMZM2G067450, GRMZM5G873635, GRMZM2G034807, GRMZM2G088511, GRMZM2G357523, GRMZM2G383555, GRMZM2G022619, GRMZM2G077458, GRMZM2G153200, GRMZM2G448913, GRMZM2G309847, GRMZM2G061821, AC211652.4_FG001, GRMZM2G132633, GRMZM2G051697, AC198743.3_FG008, GRMZM2G023190, GRMZM2G145294, GRMZM2G166646, GRMZM2G324276, GRMZM2G156367, GRMZM2G300133,
GRMZM2G059033, GRMZM2G032282, GRMZM2G094535, GRMZM2G178603, GRMZM2G032878, GRMZM2G090719, GRMZM2G064594, GRMZM2G098875, AC190544.2_FG004, AC213621.5_FG004, AF546187.1_FG010, GRMZM2G097502, GRMZM2G073888, GRMZM2G409974, GRMZM2G364612, GRMZM2G402645, GRMZM2G039961, GRMZM2G164916, GRMZM2G704335, GRMZM2G075265, GRMZM2G143373, AC190695.3_FG003, GRMZM2G095695, AC214524.3_FG002, GRMZM2G522737,
GRMZM2G164705, GRMZM5G830269, GRMZM2G024548, GRMZM6G613247, GRMZM2G147809, GRMZM2G064799, GRMZM2G007647, GRMZM2G179308, GRMZM5G803488, GRMZM2G409265, GRMZM2G119640, AC204662.3_FG005, GRMZM2G091278, AC195147.3_FG008, AC233882.1_FG003, GRMZM2G046011, GRMZM2G177693, GRMZM2G147900, AC187142.3_FG007, GRMZM2G300375, GRMZM2G000376, GRMZM2G025997, GRMZM2G101383, GRMZM2G411293, AC159612.1_FG007,
GRMZM2G107679, GRMZM2G128268, GRMZM2G334740, GRMZM2G163849, GRMZM2G089958, GRMZM2G031496, GRMZM2G320099, GRMZM2G139828, GRMZM2G112074, GRMZM2G000047, AC216010.3_FG001, GRMZM2G113423, GRMZM2G020805, GRMZM2G386608, GRMZM2G590027, GRMZM2G061542, AC204298.3_FG006, AC230023.2_FG006, GRMZM2G351921, GRMZM2G134625, AC233851.1_FG017, AC234185.1_FG004, GRMZM5G896138, GRMZM2G022710, GRMZM2G092190,
AC233904.1_FG002, GRMZM2G012233, GRMZM2G128333, GRMZM2G178558, GRMZM2G130173, AC214507.3_FG001, GRMZM2G089241, GRMZM2G389880, GRMZM2G010315, GRMZM2G374169, GRMZM2G002646, GRMZM2G004917, GRMZM2G105501, GRMZM2G094083, GRMZM2G109586, GRMZM2G130034, GRMZM2G168249, GRMZM2G151674, GRMZM2G015426, GRMZM2G308034, GRMZM2G111319, GRMZM2G018074, GRMZM2G021514, GRMZM2G370155, GRMZM2G028821,
GRMZM2G399311, GRMZM2G079477, GRMZM2G469002, GRMZM5G826654, AC202567.4_FG004, GRMZM2G038855, GRMZM2G158232, GRMZM5G809663, GRMZM2G117108, GRMZM5G857379, GRMZM2G123440, GRMZM2G368678, GRMZM2G107987, GRMZM2G062373, GRMZM2G040296, GRMZM2G701058, GRMZM2G117230, GRMZM2G074956, GRMZM2G160565, AC200884.4_FG002, GRMZM2G145130, GRMZM2G027522, GRMZM2G080439, AC216871.3_FG001, GRMZM2G030293,
GRMZM2G110324, GRMZM2G029478, GRMZM2G143433, GRMZM2G037314, GRMZM2G145088, GRMZM2G080509, GRMZM2G325131, GRMZM2G168079, GRMZM2G112483, GRMZM2G345687, GRMZM2G333033, GRMZM2G149145, GRMZM2G368838, GRMZM2G449875, GRMZM2G154664, GRMZM2G175419, GRMZM2G010211, AC203394.3_FG004, GRMZM2G088208, GRMZM2G011928, GRMZM2G410428, GRMZM2G033089, GRMZM2G161472, GRMZM2G146948, GRMZM2G134550

Regulon: GRMZM2G310368 targets
Family: ERF
